HCK: predicted functional interactions
Reactome functional interaction network. Organism: Homo sapiens.

HCK has a predicted functional interaction (classifier score) with ADAM15 (0.89), AIF1 (0.92), ALOX5 (0.91), C3AR1 (0.90), CD300LF (0.88), CD4 (0.91), CD84 (0.88), CORO1A (0.88), CYBB (0.91), DIAPH1 (0.94), EVI2B (0.89), FCER1G (0.89), FERMT3 (0.93), FGR (0.93), FPR3 (0.93), IL10RA (0.89), IL21R (0.88), LCK (0.91), LCP2 (0.95), LILRB1 (0.90), LILRB4 (0.89), LST1 (0.90), LY86 (0.89), MPEG1 (0.92), NFAM1 (0.89), PECAM1 (0.91), PLEK (0.90), RNASE6 (0.89), SELPLG (0.95), SIGLEC10 (0.90), SIGLEC9 (0.90), SPI1 (0.96), TASL (0.89), TLR8 (0.92), TNFAIP8L2 (0.94), TYROBP (0.88).